Menaquinone biosynthesis in Paramagnetospirillum magneticum AMB-1

Class: Quinol/quinone metabolism. Proteins placed by automatic annotation (unreviewed entries).

Sub-pathway: menaquinol from 1,4-dihydroxy-2-naphthoate
Step 1 of 2: 1,4-dihydroxy-2-naphthoate polyprenyltransferase (EC 2.5.1.74). Genes: menA (amb3075, Q2W2P6)
  an all-trans-polyprenyl diphosphate + 1,4-dihydroxy-2-naphthoate + H(+) = a 2-demethylmenaquinol + CO2 + diphosphate [RHEA:26478]
Step 2 of 2: demethylmenaquinone methyltransferase (EC 2.1.1.163); 2-methoxy-6-polyprenyl-1,4-benzoquinol methylase (EC 2.1.1.201). Genes: ubiE (amb0631, Q2W9P0)
  a 2-demethylmenaquinol + S-adenosyl-L-methionine = a menaquinol + S-adenosyl-L-homocysteine + H(+) [RHEA:42640]
  a 2-methoxy-6-(all-trans-polyprenyl)benzene-1,4-diol + S-adenosyl-L-methionine = a 5-methoxy-2-methyl-3-(all-trans-polyprenyl)benzene-1,4-diol + S-adenosyl-L-homocysteine + H(+) [RHEA:28286]

Not placed at a step:
Other members. Genes: amb4345 (Q2VZ26)
